Propanoyl-CoA degradation in Cyclopterus lumpus

Class: Metabolic intermediate metabolism. Proteins placed by automatic annotation (unreviewed entries).

Sub-pathway: succinyl-CoA from propanoyl-CoA
Step 1 of 3: propionyl-CoA carboxylase (EC 6.4.1.3). Genes: pcca (A0A8C3A7G5)
  propanoyl-CoA + hydrogencarbonate + ATP = (S)-methylmalonyl-CoA + ADP + phosphate + H(+) [RHEA:23720]
  butanoyl-CoA + hydrogencarbonate + ATP = (2S)-ethylmalonyl-CoA + ADP + phosphate + H(+) [RHEA:59520]
